Lysine biosynthesis - Pseudomonas cichorii
KEGG pathway pci00300
Organism: Pseudomonas cichorii (Prokaryotes > Bacteria > other Gammaproteobacteria > Pseudomonas)
Genes are placed on KEGG's reference pathway by orthology. The organism may not use every step.
Class: Metabolism > Amino acid metabolism

Lysine biosynthesis, succinyl-DAP pathway, aspartate => lysine (module M00016, complete in this genome)
1) L-Aspartate => 4-Phospho-L-aspartate. ATP + L-Aspartate <=> ADP + 4-Phospho-L-aspartate (R00480, EC 2.7.2.4). Catalysed by aspartate kinase: PCH70_13630.
2) 4-Phospho-L-aspartate => L-Aspartate 4-semialdehyde. L-Aspartate 4-semialdehyde + Orthophosphate + NADP+ <=> 4-Phospho-L-aspartate + NADPH + H+ (R02291, EC 1.2.1.11). Catalysed by aspartate-semialdehyde dehydrogenase: PCH70_30970.
3) L-Aspartate 4-semialdehyde => (2S,4S)-4-Hydroxy-2,3,4,5-tetrahydrodipicolinate. L-Aspartate 4-semialdehyde + Pyruvate <=> (2S,4S)-4-Hydroxy-2,3,4,5-tetrahydrodipicolinate + H2O (R10147, EC 4.3.3.7). Catalysed by 4-hydroxy-tetrahydrodipicolinate synthase: PCH70_34000, PCH70_36620.
4) (2S,4S)-4-Hydroxy-2,3,4,5-tetrahydrodipicolinate => 2,3,4,5-Tetrahydrodipicolinate. 2,3,4,5-Tetrahydrodipicolinate + NAD+ + H2O <=> (2S,4S)-4-Hydroxy-2,3,4,5-tetrahydrodipicolinate + NADH + H+ (R04198, EC 1.17.1.8). Catalysed by 4-hydroxy-tetrahydrodipicolinate reductase: PCH70_07740. Alternatively: 2,3,4,5-Tetrahydrodipicolinate + NADP+ + H2O <=> (2S,4S)-4-Hydroxy-2,3,4,5-tetrahydrodipicolinate + NADPH + H+ (R04199, EC 1.17.1.8). Catalysed by 4-hydroxy-tetrahydrodipicolinate reductase: PCH70_07740.
5) 2,3,4,5-Tetrahydrodipicolinate => N-Succinyl-2-L-amino-6-oxoheptanedioate. Succinyl-CoA + 2,3,4,5-Tetrahydrodipicolinate + H2O <=> CoA + N-Succinyl-2-L-amino-6-oxoheptanedioate (R04365, EC 2.3.1.117). Catalysed by 2,3,4,5-tetrahydropyridine-2,6-dicarboxylate N-succinyltransferase: PCH70_12420.
6) N-Succinyl-2-L-amino-6-oxoheptanedioate <=> N-Succinyl-LL-2,6-diaminoheptanedioate. N-Succinyl-LL-2,6-diaminoheptanedioate + 2-Oxoglutarate <=> N-Succinyl-2-L-amino-6-oxoheptanedioate + L-Glutamate (R04475, EC 2.6.1.17). Catalysed by acetylornithine/N-succinyldiaminopimelate aminotransferase: PCH70_24130; N-succinyldiaminopimelate aminotransferase: PCH70_12450.
7) N-Succinyl-LL-2,6-diaminoheptanedioate => LL-2,6-Diaminoheptanedioate. N-Succinyl-LL-2,6-diaminoheptanedioate + H2O <=> Succinate + LL-2,6-Diaminoheptanedioate (R02734, EC 3.5.1.18). Catalysed by succinyl-diaminopimelate desuccinylase: PCH70_12370.
8) LL-2,6-Diaminoheptanedioate <=> meso-2,6-Diaminoheptanedioate (R02735, EC 5.1.1.7). Catalysed by diaminopimelate epimerase: PCH70_02040.
9) meso-2,6-Diaminoheptanedioate => L-Lysine. meso-2,6-Diaminoheptanedioate <=> L-Lysine + CO2 (R00451, EC 4.1.1.20). Catalysed by diaminopimelate decarboxylase: PCH70_02050.

Further reactions
2-Oxoadipate <=> L-2-Aminoadipate. L-2-Aminoadipate + 2-Oxoglutarate <=> 2-Oxoadipate + L-Glutamate (R01939, EC 2.6.1.39). Catalysed by 2-aminoadipate transaminase: PCH70_16920.
meso-2,6-Diaminoheptanedioate => UDP-N-acetylmuramoyl-L-alanyl-gamma-D-glutamyl-meso-2,6-diaminopimelate. ATP + UDP-N-acetylmuramoyl-L-alanyl-D-glutamate + meso-2,6-Diaminoheptanedioate <=> ADP + Orthophosphate + UDP-N-acetylmuramoyl-L-alanyl-gamma-D-glutamyl-meso-2,6-diaminopimelate (R02788, EC 6.3.2.13). Catalysed by UDP-N-acetylmuramoyl-L-alanyl-D-glutamate--2,6-diaminopimelate ligase: PCH70_42370.
UDP-N-acetylmuramoyl-L-alanyl-gamma-D-glutamyl-meso-2,6-diaminopimelate => UDP-N-acetylmuramoyl-L-alanyl-D-glutamyl-6-carboxy-L-lysyl-D-alanyl-D-alanine. ATP + UDP-N-acetylmuramoyl-L-alanyl-gamma-D-glutamyl-meso-2,6-diaminopimelate + D-Alanyl-D-alanine <=> ADP + Orthophosphate + UDP-N-acetylmuramoyl-L-alanyl-D-glutamyl-6-carboxy-L-lysyl-D-alanyl-D-alanine (R04617, EC 6.3.2.10). Catalysed by UDP-N-acetylmuramoyl-tripeptide--D-alanyl-D-alanine ligase: PCH70_42360.
L-Homoserine <=> L-Aspartate 4-semialdehyde. L-Homoserine + NAD+ <=> L-Aspartate 4-semialdehyde + NADH + H+ (R01773, EC 1.1.1.3). Catalysed by homoserine dehydrogenase: PCH70_29230, PCH70_11940.
L-Homoserine <=> L-Aspartate 4-semialdehyde. L-Homoserine + NADP+ <=> L-Aspartate 4-semialdehyde + NADPH + H+ (R01775, EC 1.1.1.3). Catalysed by homoserine dehydrogenase: PCH70_29230, PCH70_11940.

Compounds on the reference map, across all species
Acetyl-CoA; 2-Oxoglutarate; L-Lysine; L-Aspartate; L-Homoserine; 2-Oxoadipate; L-Aspartate 4-semialdehyde; N6-(L-1,3-Dicarboxypropyl)-L-lysine; LL-2,6-Diaminoheptanedioate; meso-2,6-Diaminoheptanedioate; L-2-Aminoadipate; (R)-2-Hydroxybutane-1,2,4-tricarboxylate; 4-Phospho-L-aspartate; L-2-Amino-6-oxoheptanedioate; 2,3,4,5-Tetrahydrodipicolinate; (Z)-But-1-ene-1,2,4-tricarboxylate; L-2-Aminoadipate 6-semialdehyde; N6-Acetyl-LL-2,6-diaminoheptanedioate; N-Succinyl-LL-2,6-diaminoheptanedioate; N-Succinyl-2-L-amino-6-oxoheptanedioate; UDP-N-acetylmuramoyl-L-alanyl-gamma-D-glutamyl-meso-2,6-diaminopimelate; UDP-N-acetylmuramoyl-L-alanyl-D-glutamyl-6-carboxy-L-lysyl-D-alanyl-D-alanine; alpha-Aminoadipoyl-S-acyl enzyme; N-Acetyl-L-2-amino-6-oxopimelate; L-2-Aminoadipate adenylate; Homoisocitrate; L-Pyrrolysine; LysW-gamma-L-alpha-aminoadipate; LysW-gamma-L-alpha-aminoadipyl 6-phosphate; LysW-gamma-L-alpha-aminoadipate 6-semialdehyde; LysW-gamma-L-lysine; (2S,4S)-4-Hydroxy-2,3,4,5-tetrahydrodipicolinate; (2R,3R)-3-Methylornithine; (2R,3R)-3-Methylornithinyl-N6-lysine; (2R,3R)-3-Methylglutamyl-5-semialdehyde-N6-lysine

Modules complete in this genome
Lysine biosynthesis, succinyl-DAP pathway, aspartate => lysine (M00016)

Related pathways
Glycolysis / Gluconeogenesis; Citrate cycle (TCA cycle); Alanine, aspartate and glutamate metabolism; Glycine, serine and threonine metabolism; Lysine degradation; Peptidoglycan biosynthesis; Pyruvate metabolism
